Pathway: Hippo signaling pathway - multiple species - Leuresthes tenuis (California grunion)
KEGG pathway ltu04392
Organism: Leuresthes tenuis (California grunion) (Eukaryotes > Animals > Fishes > other Teleostei)
The steps and any description are KEGG's general ones. This genome's genes are matched to them by orthology.
Only part of this genome's gene assignments is listed here.
Class: Environmental Information Processing > Signal transduction

Interactions and regulation (reference wiring, genes placed by orthology)
* Key: -> activation, -| inhibition, => induced expression, =| repressed expression, --- binding, -+- dissociation, ..> indirect effect, -/- lost interaction, ... state change.
* ajuba/wtip/limd1a -| sav1; lats1/lats2

Genes
* lats1 (140266668): serine/threonine-protein kinase LATS1/2 [K08791; EC 2.7.11.1]
* lats2 (140319698): serine/threonine-protein kinase LATS1/2 [K08791; EC 2.7.11.1]
* 140303277: Ras association domain-containing protein 1 [K09850]
* rassf1 (140304148): Ras association domain-containing protein 1 [K09850]
* rassf2b (140309666): Ras association domain-containing protein 2/4 [K09851]
* rassf4a (140313102): Ras association domain-containing protein 2/4 [K09851]
* ajuba (140281876): LIM domain-containing protein [K16682]
* wtip (140301615): LIM domain-containing protein [K16682]
* limd1a (140316669): LIM domain-containing protein [K16682]
* nf2b (140279679): merlin [K16684]
* nf2a (140309524): merlin [K16684]
* sav1 (140270834): scaffold protein salvador [K16686]
